# Ascorbate and aldarate metabolism - Pseudogemmobacter blasticus
KEGG pathway rbl00053
Organism: Pseudogemmobacter blasticus (Prokaryotes > Bacteria > Alphaproteobacteria > Pseudogemmobacter)
Genes are placed on KEGG's reference pathway by orthology. The organism may not use every step.
Class: Metabolism > Carbohydrate metabolism

UDP-GlcA/GalA biosynthesis, UDP-Glc => UDP-GlcA => UDP-GalA (module M00999, complete in this genome):
1. UDP-glucose => UDP-glucuronate. UDP-glucose + H2O + 2 NAD+ <=> UDP-glucuronate + 2 NADH + 2 H+ (R00286, EC 1.1.1.22). Catalysed by UDPglucose 6-dehydrogenase: B6K69_14390.
2. UDP-glucuronate <=> UDP-D-galacturonate (R01385, EC 5.1.3.6). Catalysed by UDP-glucuronate 4-epimerase: B6K69_03590.

Further reactions:
D-Glucuronolactone <=> D-Glucarate. D-Glucuronolactone + NAD+ + 2 H2O <=> D-Glucarate + NADH + H+ (R02957, EC 1.2.1.3). Catalysed by aldehyde dehydrogenase (NAD+): B6K69_00150, B6K69_09005, B6K69_13225, B6K69_16785.
2,5-Dioxopentanoate <=> 2-Oxoglutarate. 2,5-Dioxopentanoate + NADP+ + H2O <=> 2-Oxoglutarate + NADPH + H+ (R00264, EC 1.2.1.26, 1.2.1.3). Catalysed by aldehyde dehydrogenase (NAD+): B6K69_00150, B6K69_09005, B6K69_13225, B6K69_16785; 2,5-dioxopentanoate dehydrogenase: B6K69_06875, B6K69_11090.
L-Arabinonate <=> 2-Dehydro-3-deoxy-L-arabinonate. L-Arabinonate <=> 2-Dehydro-3-deoxy-L-arabinonate + H2O (R02522, EC 4.2.1.25). Catalysed by L-arabonate dehydrase: B6K69_06865.

Modules complete in this genome:
UDP-GlcA/GalA biosynthesis, UDP-Glc => UDP-GlcA => UDP-GalA (M00999)
